RNA biosynthesis > DNA-dependent RNA polymerase (Pol) complexes > Pol IV catalytic components
Arabidopsis thaliana, MapMan bin assignment (PLAZA 5.0)

Identifier: 15.1.4
Parent bin: RNA biosynthesis > DNA-dependent RNA polymerase (Pol) complexes
Child terms with annotated genes: RNA biosynthesis > DNA-dependent RNA polymerase (Pol) complexes > Pol IV catalytic components > subunit 1 (1); RNA biosynthesis > DNA-dependent RNA polymerase (Pol) complexes > Pol IV catalytic components > subunit 2 (2)

RNA biosynthesis > DNA-dependent RNA polymerase (Pol) complexes > Pol IV catalytic components > subunit 1 (1):
NRPD1A

RNA biosynthesis > DNA-dependent RNA polymerase (Pol) complexes > Pol IV catalytic components > subunit 2 (2):
NRPD2A, NRPD2B
